Degradation of flavonoids - Desulfosporosinus orientis
KEGG pathway dor00946
Organism: Desulfosporosinus orientis (Prokaryotes > Bacteria > Clostridia > Desulfosporosinus)
The steps and any description are KEGG's general ones. This genome's genes are matched to them by orthology.
Class: Metabolism > Biosynthesis of other secondary metabolites

## Reactions
- Eriodictyol => 3-Hydroxyphloretin. Eriodictyol + NADH + H+ <=> 3-Hydroxyphloretin + NAD+ (R13072). Catalysed by flavanone/flavanol-cleaving reductase: Desor_3841.
- Naringenin => Phloretin. Naringenin + NADH + H+ <=> Phloretin + NAD+ (R13073). Catalysed by flavanone/flavanol-cleaving reductase: Desor_3841.
